S-adenosyl-L-methionine biosynthesis in Mycoplasmopsis canis UFG4

Class: Amino-acid biosynthesis. Proteins placed by automatic annotation (unreviewed entries).

Sub-pathway: S-adenosyl-L-methionine from L-methionine
Step 1 of 1: methionine adenosyltransferase (EC 2.5.1.6). Genes: metK (MCANUFG4_00748, I1A6J7)
  L-methionine + ATP + H2O = S-adenosyl-L-methionine + phosphate + diphosphate [RHEA:21080]
